Thiamine diphosphate biosynthesis in Candida albicans WO-1

Class: Cofactor biosynthesis. Proteins placed by automatic annotation (unreviewed entries).

Sub-pathway: thiamine diphosphate from thiamine
Step 1 of 1: thiamine diphosphokinase (EC 2.7.6.2). Genes: CAWG_04756 (C4YRQ3)
  thiamine + ATP = thiamine diphosphate + AMP + H(+) [RHEA:11576]

Sub-pathway: thiamine phosphate from 4-amino-2-methyl-5-diphosphomethylpyrimidine and 4-methyl-5-(2-phosphoethyl)-thiazole
Step 1 of 1: thiamine phosphate synthase (EC 2.5.1.3); hydroxyethylthiazole kinase (EC 2.7.1.50). Genes: CAWG_02606 (C4YQ52)
  2-(2-carboxy-4-methylthiazol-5-yl)ethyl phosphate + 4-amino-2-methyl-5-(diphosphooxymethyl)pyrimidine + 2 H(+) = thiamine phosphate + CO2 + diphosphate [RHEA:47848]
  4-methyl-5-(2-phosphooxyethyl)-thiazole + 4-amino-2-methyl-5-(diphosphooxymethyl)pyrimidine + H(+) = thiamine phosphate + diphosphate [RHEA:22328]
  2-[(2R,5Z)-2-carboxy-4-methylthiazol-5(2H)-ylidene]ethyl phosphate + 4-amino-2-methyl-5-(diphosphooxymethyl)pyrimidine + 2 H(+) = thiamine phosphate + CO2 + diphosphate [RHEA:47844]
  5-(2-hydroxyethyl)-4-methylthiazole + ATP = 4-methyl-5-(2-phosphooxyethyl)-thiazole + ADP + H(+) [RHEA:24212]
